Pathway: Vitamin B6 metabolism - Octadecabacter arcticus
KEGG pathway oar00750
Organism: Octadecabacter arcticus (Prokaryotes > Bacteria > Alphaproteobacteria > Octadecabacter)
Derived from the reference map by orthology, which does not show that the pathway is active here.
Class: Metabolism > Metabolism of cofactors and vitamins

Pyridoxal phosphate biosynthesis, erythrose-4P => pyridoxal-P (module M00124, partly present)
Step 1: D-Erythrose 4-phosphate <=> 4-Phospho-D-erythronate. Reaction R01825. No gene is listed for this step.
Step 2: 4-Phospho-D-erythronate <=> 2-Oxo-3-hydroxy-4-phosphobutanoate. Reaction R04210. No gene is listed for this step.
Step 3: 2-Oxo-3-hydroxy-4-phosphobutanoate <=> O-Phospho-4-hydroxy-L-threonine. O-Phospho-4-hydroxy-L-threonine + 2-Oxoglutarate <=> 2-Oxo-3-hydroxy-4-phosphobutanoate + L-Glutamate (R05085, EC 2.6.1.52). Catalysed by phosphoserine aminotransferase: serC (OA238_c00320).
Step 4: O-Phospho-4-hydroxy-L-threonine => 2-Amino-3-oxo-4-phosphonooxybutyrate. O-Phospho-4-hydroxy-L-threonine + NAD+ <=> 2-Amino-3-oxo-4-phosphonooxybutyrate + NADH + H+ (R05681, EC 1.1.1.262). Catalysed by 4-hydroxythreonine-4-phosphate dehydrogenase: pdxA1 (OA238_c12530), pdxA2 (OA238_c22670).
Step 5: 2-Amino-3-oxo-4-phosphonooxybutyrate => 3-Amino-2-oxopropyl phosphate. 2-Amino-3-oxo-4-phosphonooxybutyrate <=> 3-Amino-2-oxopropyl phosphate + CO2 (R07406, EC 1.1.1.262). Catalysed by 4-hydroxythreonine-4-phosphate dehydrogenase: pdxA1, pdxA2.
Step 6: 3-Amino-2-oxopropyl phosphate => Pyridoxine phosphate. 3-Amino-2-oxopropyl phosphate + 1-Deoxy-D-xylulose 5-phosphate <=> Pyridoxine phosphate + Orthophosphate + 2 H2O (R05838, EC 2.6.99.2). Catalysed by pyridoxine 5-phosphate synthase: pdxJ (OA238_c02130).
Step 7: Pyridoxine phosphate => Pyridoxal phosphate. Pyridoxine phosphate + Oxygen <=> Hydrogen peroxide + Pyridoxal phosphate (R00278, EC 1.4.3.5). Catalysed by pyridoxamine 5'-phosphate oxidase: pdxH (OA238_c22380), OA238_c29450.

Further reactions
* O-Phospho-4-hydroxy-L-threonine => 4-Hydroxy-L-threonine. O-Phospho-4-hydroxy-L-threonine + H2O <=> 4-Hydroxy-L-threonine + Orthophosphate (R05086, EC 4.2.3.1). Catalysed by threonine synthase: thrC (OA238_c31590).
* Pyridoxine <=> Pyridoxal. Pyridoxine + Oxygen <=> Pyridoxal + Hydrogen peroxide (R01711, EC 1.4.3.5). Catalysed by pyridoxamine 5'-phosphate oxidase: pdxH, OA238_c29450.
* Pyridoxamine phosphate => Pyridoxal phosphate. Pyridoxamine phosphate + H2O + Oxygen <=> Pyridoxal phosphate + Ammonia + Hydrogen peroxide (R00277, EC 1.4.3.5). Catalysed by pyridoxamine 5'-phosphate oxidase: pdxH, OA238_c29450.
* Pyridoxamine <=> Pyridoxal. Pyridoxamine + H2O + Oxygen <=> Pyridoxal + Ammonia + Hydrogen peroxide (R01710, EC 1.4.3.5). Catalysed by pyridoxamine 5'-phosphate oxidase: pdxH, OA238_c29450.

Compounds on the reference map, across all species
Pyridoxal phosphate; L-Glutamine; D-Ribose 5-phosphate; D-Glyceraldehyde 3-phosphate; Succinate semialdehyde; Pyridoxal; Glycolaldehyde; D-Erythrose 4-phosphate; Pyridoxine; Pyridoxamine; Pyridoxine phosphate; Pyridoxamine phosphate; 4-Pyridoxate; 4-Pyridoxolactone; 2-(Acetamidomethylene)succinate; 3-Hydroxy-2-methylpyridine-5-carboxylate; 4-Phospho-D-erythronate; 2-(Hydroxymethyl)-4-oxobutanoate; 3-Hydroxy-2-methylpyridine-4,5-dicarboxylate; 2-(Hydroxymethyl)-3-(acetamidomethylene)succinate; 3-Hydroxy-4-hydroxymethyl-2-methylpyridine-5-carboxylate; 2-Methyl-3-hydroxy-5-formylpyridine-4-carboxylate; Isopyridoxal; 5-Pyridoxolactone; 2-Oxo-3-hydroxy-4-phosphobutanoate; O-Phospho-4-hydroxy-L-threonine; 4-Hydroxy-L-threonine; 2-Amino-3-oxo-4-phosphonooxybutyrate; 3-Amino-2-oxopropyl phosphate

Related pathways
* Glycolysis / Gluconeogenesis; Pentose phosphate pathway; Glyoxylate and dicarboxylate metabolism; Butanoate metabolism; Thiamine metabolism
